Beta-alanine biosynthesis in Medioppia subpectinata

Class: Amino-acid biosynthesis. Proteins placed by automatic annotation (unreviewed entries).

Member: dihydropyrimidine dehydrogenase (NADP(+)) (EC 1.3.1.2). Genes: OSB1V03_LOCUS674 (A0A7R9KCJ6)
  5,6-dihydrouracil + NADP(+) = uracil + NADPH + H(+) [RHEA:18093]
